L-lysine biosynthesis via DAP pathway in Corallococcus macrosporus DSM 14697

Class: Amino-acid biosynthesis. Proteins placed by automatic annotation (unreviewed entries).

Sub-pathway: (S)-tetrahydrodipicolinate from L-aspartate
Step 1 of 4: aspartate kinase (EC 2.7.2.4). Genes: MYMAC_003407 (A0A250JVY0), MYMAC_004768 (A0A250JZ46)
  L-aspartate + ATP = 4-phospho-L-aspartate + ADP [RHEA:23776]
Step 1 of 4: aspartate kinase (EC 2.7.2.4); homoserine dehydrogenase (EC 1.1.1.3). Genes: MYMAC_002250 (A0A250JS39)
  L-aspartate + ATP = 4-phospho-L-aspartate + ADP [RHEA:23776]
  L-homoserine + NAD(+) = L-aspartate 4-semialdehyde + NADH + H(+) [RHEA:15757]
  L-homoserine + NADP(+) = L-aspartate 4-semialdehyde + NADPH + H(+) [RHEA:15761]
Step 1 of 4: aspartate kinase (EC 2.7.2.4); homoserine dehydrogenase (EC 1.1.1.3). Genes: MYMAC_000993 (A0A250JP21)
  L-aspartate + ATP = 4-phospho-L-aspartate + ADP [RHEA:23776]
  L-homoserine + NADP(+) = L-aspartate 4-semialdehyde + NADPH + H(+) [RHEA:15761]
  L-homoserine + NAD(+) = L-aspartate 4-semialdehyde + NADH + H(+) [RHEA:15757]
Step 3 of 4: 4-hydroxy-tetrahydrodipicolinate synthase (EC 4.3.3.7). Genes: dapA (MYMAC_005715, A0A250K2E3)
  L-aspartate 4-semialdehyde + pyruvate = (2S,4S)-4-hydroxy-2,3,4,5-tetrahydrodipicolinate + H2O + H(+) [RHEA:34171]
Step 4 of 4: 4-hydroxy-tetrahydrodipicolinate reductase (EC 1.17.1.8). Genes: dapB (MYMAC_005714, A0A250K1T3)
  (S)-2,3,4,5-tetrahydrodipicolinate + NAD(+) + H2O = (2S,4S)-4-hydroxy-2,3,4,5-tetrahydrodipicolinate + NADH + H(+) [RHEA:35323]
  (S)-2,3,4,5-tetrahydrodipicolinate + NADP(+) + H2O = (2S,4S)-4-hydroxy-2,3,4,5-tetrahydrodipicolinate + NADPH + H(+) [RHEA:35331]

Sub-pathway: DL-2,6-diaminopimelate from LL-2,6-diaminopimelate
Step 1 of 1: diaminopimelate epimerase (EC 5.1.1.7). Genes: dapF (MYMAC_004928, A0A250JZM0)
  (2S,6S)-2,6-diaminopimelate = meso-2,6-diaminopimelate [RHEA:15393]

Sub-pathway: L-lysine from DL-2,6-diaminopimelate
Step 1 of 1: diaminopimelate decarboxylase (EC 4.1.1.20). Genes: lysA (MYMAC_005716, A0A250K380)
  meso-2,6-diaminopimelate + H(+) = L-lysine + CO2 [RHEA:15101]

Not placed at a step:
Other members. Genes: MYMAC_002998 (A0A250JU18)
